A KEGG organism pathway
Organism: Venturia canescens (Eukaryotes > Animals > Insects > Hymenoptera)
The steps and any description are KEGG's general ones. This genome's genes are matched to them by orthology.

Reactions
- Imidazole-4-acetaldehyde => Imidazole-4-acetate. Imidazole-4-acetaldehyde + NAD+ + H2O <=> Imidazole-4-acetate + NADH + H+ (R04065, EC 1.2.1.3). Catalysed by aldehyde dehydrogenase (NAD+): Aldh (122412430), 122415823, 122416038, 122416060; aldehyde dehydrogenase family 7 member A1: Aldh7A1 (122410048).
- Carnosine => L-Histidine. Carnosine + H2O <=> beta-Alanine + L-Histidine (R01166, EC 3.4.13.18). Catalysed by cytosolic nonspecific dipeptidase: 122413683, Cndp2 (122417547).
- L-Histidine => Histamine. L-Histidine <=> Histamine + CO2 (R01167, EC 4.1.1.22). Catalysed by histidine decarboxylase: Hdc (122418446).
- N-Methylhistamine => Methylimidazole acetaldehyde. N-Methylhistamine + H2O + Oxygen <=> Methylimidazole acetaldehyde + Ammonia + Hydrogen peroxide (R04674, EC 1.4.3.4). Catalysed by monoamine oxidase: shps (122418405).
- Methylimidazole acetaldehyde => Methylimidazoleacetic acid. Methylimidazole acetaldehyde + NAD+ + H2O <=> Methylimidazoleacetic acid + NADH + H+ (R04996, EC 1.2.1.5). Catalysed by aldehyde dehydrogenase (NAD(P)+): Aldh-III (122412436).
- Carnosine => beta-Alanyl-N(pi)-methyl-L-histidine. S-Adenosyl-L-methionine + Carnosine <=> S-Adenosyl-L-homocysteine + beta-Alanyl-N(pi)-methyl-L-histidine (R02144, EC 2.1.1.22). Catalysed by carnosine N-methyltransferase: 122412904.

Name of this pathway: Histidine metabolism - Venturia canescens
KEGG pathway vcan00340
Class: Metabolism > Amino acid metabolism
